Organism: Leptomonas seymouri. Proteins placed by automatic annotation (unreviewed entries).

Sub-pathway: CDP-diacylglycerol from sn-glycerol 3-phosphate
Step 3 of 3: phosphatidate cytidylyltransferase (EC 2.7.7.41). Genes: ABL78_7112 (A0A0N0P387), ABL78_0767 (A0A0N1PEC8)
  a 1,2-diacyl-sn-glycero-3-phosphate + CTP + H(+) = a CDP-1,2-diacyl-sn-glycerol + diphosphate [RHEA:16229]

Pathway: CDP-diacylglycerol biosynthesis (phospholipid metabolism) in Leptomonas seymouri.
